Folate biosynthesis - Cercospora beticola
KEGG pathway cbet00790
Organism: Cercospora beticola (Eukaryotes > Fungi > Ascomycetes > Dothideomycetes)
Projected from a reference pathway through KEGG orthologs, so not all of it need apply to this organism.
Class: Metabolism > Metabolism of cofactors and vitamins

## Tetrahydrofolate biosynthesis, GTP => THF (module M00126, partly present)
(1) GTP => Formamidopyrimidine nucleoside triphosphate. GTP + H2O <=> Formamidopyrimidine nucleoside triphosphate (R00428, EC 3.5.4.16). Catalysed by GTP cyclohydrolase IA: CB0940_09439, CB0940_11937.
(2) Formamidopyrimidine nucleoside triphosphate => 2,5-Diaminopyrimidine nucleoside triphosphate. Formamidopyrimidine nucleoside triphosphate + H2O <=> 2,5-Diaminopyrimidine nucleoside triphosphate + Formate (R05046, EC 3.5.4.16). Catalysed by GTP cyclohydrolase IA: CB0940_09439, CB0940_11937.
(3) 2,5-Diaminopyrimidine nucleoside triphosphate <=> 2,5-Diamino-6-(5'-triphosphoryl-3',4'-trihydroxy-2'-oxopentyl)-amino-4-oxopyrimidine (R05048, EC 3.5.4.16). Catalysed by GTP cyclohydrolase IA: CB0940_09439, CB0940_11937.
(4) 2,5-Diamino-6-(5'-triphosphoryl-3',4'-trihydroxy-2'-oxopentyl)-amino-4-oxopyrimidine => 7,8-Dihydroneopterin 3'-triphosphate. 7,8-Dihydroneopterin 3'-triphosphate + H2O <=> 2,5-Diamino-6-(5'-triphosphoryl-3',4'-trihydroxy-2'-oxopentyl)-amino-4-oxopyrimidine (R04639, EC 3.5.4.16). Catalysed by GTP cyclohydrolase IA: CB0940_09439, CB0940_11937.
(5) 7,8-Dihydroneopterin 3'-triphosphate => Dihydroneopterin phosphate. Reaction R04638. No gene is listed for this step.
(6) Dihydroneopterin phosphate => 7,8-Dihydroneopterin. Reaction R04621. No gene is listed for this step.
* Alternative to steps 5-6: 7,8-Dihydroneopterin 3'-triphosphate => 7,8-Dihydroneopterin. 7,8-Dihydroneopterin 3'-triphosphate + 3 H2O <=> 7,8-Dihydroneopterin + 3 Orthophosphate (R04620, EC 3.1.3.1). Catalysed by alkaline phosphatase: CB0940_04414, CB0940_06877; alkaline phosphatase D: CB0940_02492, CB0940_08293, CB0940_09294.
(7) 7,8-Dihydroneopterin => 6-(Hydroxymethyl)-7,8-dihydropterin. Reaction R03504. No gene is listed for this step.
(8) 6-(Hydroxymethyl)-7,8-dihydropterin => 6-Hydroxymethyl-7,8-dihydropterin diphosphate. Reaction R03503. No gene is listed for this step.
(9) From the product of step 7: 6-(Hydroxymethyl)-7,8-dihydropterin => Dihydropteroate. Reaction R03066. No gene is listed for this step.
(10) From the product of step 8: 6-Hydroxymethyl-7,8-dihydropterin diphosphate => Dihydropteroate. Reaction R03067. No gene is listed for this step.
(11) Dihydropteroate => Dihydrofolate. ATP + Dihydropteroate + L-Glutamate <=> ADP + Orthophosphate + Dihydrofolate (R02237, EC 6.3.2.12, 6.3.2.17). Catalysed by folylpolyglutamate synthase: CB0940_01552, CB0940_10422; dihydrofolate synthase: CB0940_04931.
(12) Dihydrofolate <=> Tetrahydrofolate. Tetrahydrofolate + NAD+ <=> Dihydrofolate + NADH + H+ (R00936, EC 1.5.1.3). Catalysed by dihydrofolate reductase: CB0940_08838. Alternatively: Tetrahydrofolate + NADP+ <=> Dihydrofolate + NADPH + H+ (R00939, EC 1.5.1.3). Catalysed by dihydrofolate reductase: CB0940_08838.

## Molybdenum cofactor biosynthesis, GTP => molybdenum cofactor (module M00880, partly present)
(1) GTP => (8S)-3',8-Cyclo-7,8-dihydroguanosine 5'-triphosphate. GTP + S-Adenosyl-L-methionine + Reduced acceptor <=> (8S)-3',8-Cyclo-7,8-dihydroguanosine 5'-triphosphate + 5'-Deoxyadenosine + L-Methionine + Acceptor (R09394, EC 4.1.99.22). Catalysed by GTP 3',8-cyclase: CB0940_03280.
(2) (8S)-3',8-Cyclo-7,8-dihydroguanosine 5'-triphosphate => Precursor Z. Reaction R11372. No gene is listed for this step.
(3) Precursor Z => Molybdopterin. Precursor Z + 2 Thiocarboxy-[sulfur-carrier protein] <=> Molybdopterin + 2 Sulfur-carrier protein (R09395, EC 2.8.1.12). Catalysed by molybdopterin synthase catalytic subunit: CB0940_05868.
(4) Molybdopterin => Adenylated molybdopterin. ATP + Molybdopterin <=> Diphosphate + Adenylated molybdopterin (R09726, EC 2.7.7.75). Catalysed by gephyrin: CB0940_06752.
(5) Adenylated molybdopterin => Molybdoenzyme molybdenum cofactor. Adenylated molybdopterin + Molybdate <=> Molybdoenzyme molybdenum cofactor + AMP + H2O (R09735, EC 2.10.1.1). Catalysed by gephyrin: CB0940_06752.

## Further reactions
* GTP => 2,5-Diamino-6-(5-phospho-D-ribosylamino)pyrimidin-4(3H)-one. GTP + 4 H2O <=> Formate + 2,5-Diamino-6-(5-phospho-D-ribosylamino)pyrimidin-4(3H)-one + 2 Orthophosphate (R00425, EC 3.5.4.25). Catalysed by GTP cyclohydrolase II: CB0940_00754.
* Dihydrofolate <=> Folate. Dihydrofolate + NAD+ <=> Folate + NADH + H+ (R02235, EC 1.5.1.3). Catalysed by dihydrofolate reductase: CB0940_08838.
* Folate => Tetrahydrofolate. Tetrahydrofolate + 2 NAD+ <=> Folate + 2 NADH + 2 H+ (R00937, EC 1.5.1.3). Catalysed by dihydrofolate reductase: CB0940_08838.
* Tetrahydrofolate <=> THF-L-glutamate. ATP + Tetrahydrofolate + L-Glutamate <=> ADP + Orthophosphate + THF-L-glutamate (R00942, EC 6.3.2.17). Catalysed by folylpolyglutamate synthase: CB0940_01552, CB0940_10422.
* Folate => Tetrahydrofolate. Tetrahydrofolate + 2 NADP+ <=> Folate + 2 NADPH + 2 H+ (R00940, EC 1.5.1.3). Catalysed by dihydrofolate reductase: CB0940_08838.
* Dihydrofolate <=> Folate. Dihydrofolate + NADP+ <=> Folate + NADPH + H+ (R02236, EC 1.5.1.3). Catalysed by dihydrofolate reductase: CB0940_08838.
* 6-Pyruvoyltetrahydropterin => 6-Lactoyl-5,6,7,8-tetrahydropterin. 6-Lactoyl-5,6,7,8-tetrahydropterin + NADP+ <=> 6-Pyruvoyltetrahydropterin + NADPH + H+ (R04285, EC 1.1.1.184). Catalysed by carbonyl reductase 1: CB0940_06460, CB0940_08402.
* 4a-Hydroxytetrahydrobiopterin => Dihydrobiopterin. 4a-Hydroxytetrahydrobiopterin <=> Dihydrobiopterin + H2O (R04734, EC 4.2.1.96). Catalysed by 4a-hydroxytetrahydrobiopterin dehydratase: CB0940_06146.
* 7,8-Dihydrobiopterin => Tetrahydrobiopterin. Tetrahydrobiopterin + NADP+ <=> 7,8-Dihydrobiopterin + NADPH + H+ (R11765, EC 1.5.1.3). Catalysed by dihydrofolate reductase: CB0940_08838.
* Sepiapterin => 7,8-Dihydrobiopterin. 7,8-Dihydrobiopterin + NADP+ <=> Sepiapterin + NADPH + H+ (R02975, EC 1.1.1.184). Catalysed by carbonyl reductase 1: CB0940_06460, CB0940_08402.
* Molybdoenzyme molybdenum cofactor => Thio-molybdenum cofactor. Molybdoenzyme molybdenum cofactor + L-Cysteine + Reduced acceptor + H+ <=> Thio-molybdenum cofactor + L-Alanine + H2O + Acceptor (R11583, EC 2.8.1.9). Catalysed by molybdenum cofactor sulfurtransferase: CB0940_01437, CB0940_05655, CB0940_11476.
* Chorismate => 4-Amino-4-deoxychorismate. Chorismate + L-Glutamine <=> 4-Amino-4-deoxychorismate + L-Glutamate (R01716, EC 2.6.1.85). Catalysed by para-aminobenzoate synthetase: CB0940_03088.
* 4-Amino-4-deoxychorismate => 4-Aminobenzoate. 4-Amino-4-deoxychorismate <=> 4-Aminobenzoate + Pyruvate (R05553, EC 4.1.3.38). Catalysed by 4-amino-4-deoxychorismate lyase: CB0940_11791, CB0940_11928.
* THF-polyglutamate <=> THF-polyglutamate. ATP + THF-polyglutamate(n) + L-Glutamate <=> ADP + Orthophosphate + THF-polyglutamate(n+1) (R04241, EC 6.3.2.17). Catalysed by folylpolyglutamate synthase: CB0940_01552, CB0940_10422.
